Chromatin organisation > post-translational histone modification > PRC1 bifunctional histone ubiquitination and methylation reader complex > core components > LHP1-regulatory component ELP1
Brassica oleracea, MapMan bin assignment (PLAZA 5.0)

Identifier: 12.3.6.1.5
Parent bin: Chromatin organisation > post-translational histone modification > PRC1 bifunctional histone ubiquitination and methylation reader complex > core components

Genes assigned to this bin (2):
- BolC3t19078H
- BolC3t19074H
